Pantothenate and CoA biosynthesis in unclassified Clostridiales 2 (metagenomic species pangenome msp_1185)
Subsystem of Gut microbiome atlas model msp_1185, a genome-scale metabolic model of unclassified Clostridiales 2 (metagenomic species pangenome msp_1185). It holds 7 reactions.
The model file names no subsystems; reactions are grouped by the subsystem or pathway that their identifiers have in BiGG, VMH, KEGG or MetaCyc, so a group may be only a fragment of its pathway.

1. (R)-Pantoate:NADP+ 2-oxidoreductase (rxn01790), EC 1.1.1.169
   NADPH + H+ + 2-Dehydropantoate -> NADP + Pantoate  (cytosol)

2. 2,3-Dihydroxy-3-methylbutanoate:NADP+ oxidoreductase (isomerizing) (rxn02186), EC 1.1.1.86
   NADPH + H+ + ALCTT -> NADP + 2,3-Dihydroxy-isovalerate  (cytosol)

3. N-[(R)-4'-Phosphopantothenoyl]-L-cysteine carboxy-lyase (rxn02341), EC 4.1.1.36
   H+ + (R)-4'-Phosphopantothenoyl-L-cysteine -> CO2 + Phosphopantetheine  (cytosol)

4. ATP:pantetheine-4'-phosphate adenylyltransferase (rxn02175), EC 2.7.7.3
   ATP + Phosphopantetheine <-> PPi + Dephospho-CoA  (cytosol)

5. ATP:dephospho-CoA 3'-phosphotransferase (rxn00100), EC 2.7.1.24
   ATP + Dephospho-CoA -> ADP + CoA  (cytosol)

6. CoA:apo-[acyl-carrier-protein] pantetheinephosphotransferase (rxn06023), EC 2.7.8.7
   CoA + apo-ACP -> Adenosine 3-5-bisphosphate + ACP  (cytosol)

7. ATP:pantothenate 4'-phosphotransferase (rxn12510), EC 2.7.1.33
   ATP + PAN -> ADP + 4-phosphopantothenate  (cytosol)